Peptide metabolism in Blautia faecis ERR2221099
Subsystem of AGORA2 Blautia faecis ERR2221099, a genome-scale metabolic model of Blautia faecis ERR2221099, version 2.01. It holds 18 reactions and 4 genes.

1. Hydrolysis of L-alanyl-L-aspartate (ALAASP1c), EC 3.4.11.23
   L-alanyl-L-aspartate + Water <-> L-alanine + L-aspartate  (cytosol)
   Genes: (ERR2221099.contigs.RAST.CDS.2566 or ERR2221099.contigs.RAST.CDS.1613) or ERR2221099.contigs.RAST.CDS.334 or ERR2221099.contigs.RAST.CDS.247
   MetaNetX MNXR63966

2. Hydrolysis of L-alanyl-L-glutamine (ALAGLN1c), EC 3.4.11.23
   L-alanyl-L-glutamine + Water <-> L-alanine + L-glutamine  (cytosol)
   Genes: (ERR2221099.contigs.RAST.CDS.2566 or ERR2221099.contigs.RAST.CDS.1613) or ERR2221099.contigs.RAST.CDS.334 or ERR2221099.contigs.RAST.CDS.247
   MetaNetX MNXR63967

3. Hydrolysis of L-alanyl-L-glutamate (ALAGLU1c), EC 3.4.11.23
   L-alanyl-L-glutamate + Water <-> L-alanine + L-glutamate  (cytosol)
   Genes: (ERR2221099.contigs.RAST.CDS.2566 or ERR2221099.contigs.RAST.CDS.1613) or ERR2221099.contigs.RAST.CDS.334 or ERR2221099.contigs.RAST.CDS.247
   MetaNetX MNXR46338

4. Hydrolysis of L-alanylglycine (ALAGLY1c), EC 3.4.11.23
   L-alanylglycine + Water <-> L-alanine + Glycine  (cytosol)
   Genes: (ERR2221099.contigs.RAST.CDS.2566 or ERR2221099.contigs.RAST.CDS.1613) or ERR2221099.contigs.RAST.CDS.334 or ERR2221099.contigs.RAST.CDS.247
   MetaNetX MNXR63968

5. Hydrolysis of L-alanyl-L-histidine (ALAHIS1c), EC 3.4.11.23
   L-alanyl-L-histidine + Water <-> L-alanine + L-histidine  (cytosol)
   Genes: (ERR2221099.contigs.RAST.CDS.2566 or ERR2221099.contigs.RAST.CDS.1613) or ERR2221099.contigs.RAST.CDS.334 or ERR2221099.contigs.RAST.CDS.247
   MetaNetX MNXR63969

6. Hydrolysis of L-alanyl-L-leucine (ALALEU1c), EC 3.4.11.23
   L-alanyl-L-leucine + Water <-> L-alanine + L-leucine  (cytosol)
   Genes: (ERR2221099.contigs.RAST.CDS.1613 or ERR2221099.contigs.RAST.CDS.2566) or ERR2221099.contigs.RAST.CDS.334 or ERR2221099.contigs.RAST.CDS.247
   MetaNetX MNXR14387

7. Hydrolysis of L-alanyl-L-threonine (ALATHR1c), EC 3.4.11.23
   L-alanyl-L-threonine + Water <-> L-alanine + L-threonine  (cytosol)
   Genes: (ERR2221099.contigs.RAST.CDS.1613 or ERR2221099.contigs.RAST.CDS.2566) or ERR2221099.contigs.RAST.CDS.334 or ERR2221099.contigs.RAST.CDS.247
   MetaNetX MNXR80879

8. Hydrolysis of L-methionyl-L-alanine (METALA1c), EC 3.4.11.23
   Water + L-methionyl-L-alanine <-> L-alanine + L-methionine  (cytosol)
   Genes: (ERR2221099.contigs.RAST.CDS.1613 or ERR2221099.contigs.RAST.CDS.2566) or ERR2221099.contigs.RAST.CDS.334 or ERR2221099.contigs.RAST.CDS.247
   MetaNetX MNXR80876

9. Hydrolysis of Glycyl-L-methionine (GLYMET1c), EC 3.4.11.23
   Glycyl-L-methionine + Water <-> Glycine + L-methionine  (cytosol)
   Genes: (ERR2221099.contigs.RAST.CDS.2566 or ERR2221099.contigs.RAST.CDS.1613) or ERR2221099.contigs.RAST.CDS.334 or ERR2221099.contigs.RAST.CDS.247
   MetaNetX MNXR63965

10. Hydrolysis of Glycyl-L-asparagine (GLYASN1c), EC 3.4.11.23
   Glycyl-L-asparagine + Water <-> L-asparagine + Glycine  (cytosol)
   Genes: (ERR2221099.contigs.RAST.CDS.1613 or ERR2221099.contigs.RAST.CDS.2566) or ERR2221099.contigs.RAST.CDS.334 or ERR2221099.contigs.RAST.CDS.247
   MetaNetX MNXR63971

11. Hydrolysis of Glycyl-L-aspartate (GLYASP1c), EC 3.4.11.23
   Glycyl-L-aspartate + Water <-> L-aspartate + Glycine  (cytosol)
   Genes: (ERR2221099.contigs.RAST.CDS.1613 or ERR2221099.contigs.RAST.CDS.2566) or ERR2221099.contigs.RAST.CDS.334 or ERR2221099.contigs.RAST.CDS.247
   MetaNetX MNXR63975

12. Hydrolysis of Glycyl-L-glutamine (GLYGLN1c), EC 3.4.11.23
   Glycyl-L-glutamine + Water <-> L-glutamine + Glycine  (cytosol)
   Genes: (ERR2221099.contigs.RAST.CDS.1613 or ERR2221099.contigs.RAST.CDS.2566) or ERR2221099.contigs.RAST.CDS.334 or ERR2221099.contigs.RAST.CDS.247
   MetaNetX MNXR63972

13. Hydrolysis of Glycyl-L-glutamate (GLYGLU1c), EC 3.4.11.23
   Glycyl-L-glutamate + Water <-> L-glutamate + Glycine  (cytosol)
   Genes: (ERR2221099.contigs.RAST.CDS.2566 or ERR2221099.contigs.RAST.CDS.1613) or ERR2221099.contigs.RAST.CDS.334 or ERR2221099.contigs.RAST.CDS.247
   MetaNetX MNXR63973

14. Hydrolysis of Glycylleucine (GLYLEUHYDROc), EC 3.4.11.2
   Glycylleucine + Water <-> Glycine + L-leucine  (cytosol)
   Genes: (ERR2221099.contigs.RAST.CDS.2566 or ERR2221099.contigs.RAST.CDS.1613) or ERR2221099.contigs.RAST.CDS.334 or ERR2221099.contigs.RAST.CDS.247
   MetaNetX MNXR100349

15. Hydrolysis of Glycylphenylalanine (GLYPHEHYc), EC 3.4.11.2
   Glycylphenylalanine + Water <-> Glycine + L-phenylalanine  (cytosol)
   Genes: (ERR2221099.contigs.RAST.CDS.2566 or ERR2221099.contigs.RAST.CDS.1613) or ERR2221099.contigs.RAST.CDS.334 or ERR2221099.contigs.RAST.CDS.247
   MetaNetX MNXR100357

16. Hydrolysis of Prolylglycine (GLYPROPRO1c), EC 3.4.13.18
   Glycylproline + Water <-> Glycine + L-proline  (cytosol)
   Genes: (ERR2221099.contigs.RAST.CDS.1613 or ERR2221099.contigs.RAST.CDS.2566) or ERR2221099.contigs.RAST.CDS.334 or ERR2221099.contigs.RAST.CDS.247
   MetaNetX MNXR100360

17. Hydrolysis of Glycyl-L-tyrosine (GLYTYR1c), EC 3.4.11.23
   Glycyl-L-tyrosine + Water <-> Glycine + L-tyrosine  (cytosol)
   Genes: (ERR2221099.contigs.RAST.CDS.2566 or ERR2221099.contigs.RAST.CDS.1613) or ERR2221099.contigs.RAST.CDS.334 or ERR2221099.contigs.RAST.CDS.247
   MetaNetX MNXR29607

18. Gly-Cys aminopeptidase (AMPTASEGC)
   Gly-Cys + Water -> L-cysteine + Glycine  (cytosol)
   Genes: (ERR2221099.contigs.RAST.CDS.2566 or ERR2221099.contigs.RAST.CDS.1613) or ERR2221099.contigs.RAST.CDS.334 or ERR2221099.contigs.RAST.CDS.247
   MetaNetX MNXR29604

Genes: ERR2221099.contigs.RAST.CDS.2566, ERR2221099.contigs.RAST.CDS.1613, ERR2221099.contigs.RAST.CDS.334, ERR2221099.contigs.RAST.CDS.247